Set: KEGG_NADH_DEHYDROGENASE_(UBIQUINONE)_1_ALPHA_SUBCOMPLEX_6
Species: Populus trichocarpa
Database: PlantGSEA
Description: NADH dehydrogenase (ubiquinone) 1 alpha subcomplex 6

Genes (1):
- Potri.001G029900
